Organism: Eucalyptus grandis
Source: MapMan bin assignment (MapMan 3, Phytozome 201)

Genes assigned to this bin (1):
- ppi

MapMan bin: Co-factor and vitamine metabolism
Identifier: 18.1007
Parent bin: Co-factor and vitamine metabolism
